pyruvate fermentation to ethanol II

Organism: Arabidopsis thaliana Ler
Source: LerCyc enzyme list, placed on PMN pathways by enzyme name (computationally predicted pathway/genome database)

Identifier: PWY-5486
Synonyms: pyruvic acid fermentation to ethanol II
Pathway class: Pyruvate Fermentation to Ethanol
Linked pathways: pyruvate -> chitin deacetylation
Evidence in the reference record: computational

Summary (from the reference record of this pathway):
Plants need to be able to survive under low oxygen conditions, for example, during flooding. In order to be able to maintain glycolysis under these conditions, they need to regenerate NAD+ through fermentation. There is evidence for the presence of the two enzymes required for the conversion of pyruvate to ethanol via an acetaldehyde intermediate in Arabidopsis [PMID 12857811]. In general, this is a common natural pathway that is also used for the generation of alcoholic beverages and breads. The enzyme pyruvate decarboxylase (PDC) catalyzes the key step of this pathway. This enzyme is common in higher plants and fungi, but is rare in prokaryotes, and completely absent in animals[PMID 9655927]. The only prokaryotes in which PDC activity has been confirmed (as of 2007) are Zymomonas mobilis, Sarcina ventriculi, Clostridium botulinum, Acetobacter species and Erwinia amylovora. While the pathway in mostly known for its occurence in yeast, it is also common in higher plants upon conditions of oxygen deprivation caused by flooding (see sucrose degradation II (sucrose synthase)). General Background This pathway describes a fermentation of pyruvate to ethanol, a common natural pathway that is also used for the generation of alcoholic beverages and breads. The enzyme ENZRXN-12106 (PDC) catalyzes the key step of this pathway. This enzyme is common in higher plants and fungi, but is rare in prokaryotes, and completely absent in animals [PMID 9655927]. The only prokaryotes in which PDC activity has been confirmed (as of 2007) are Zymomonas mobilis, Clostridium ventriculi, Clostridium botulinum, Acetobacter species and Erwinia amylovora. While the pathway in mostly known for its occurence in yeast, it is also common in higher plants upon conditions of oxygen deprivation caused by flooding (see sucrose degradation II (sucrose synthase)).

Reaction steps:
1. H+ + pyruvate => acetaldehyde + CO2 (EC 4.1.1.1; RXN-6161)
   enzyme: pyruvate decarboxylase, encoded by GENE-AXX17_AT5G54090, GENE-AXX17_AT5G00350
2. acetaldehyde + NADH + H+ <=> ethanol + NAD+ (EC 1.1.1.1; ALCOHOL-DEHYDROG-RXN)
   enzyme: alcohol dehydrogenase, encoded by GENE-AXX17_AT1G71640, GENE-AXX17_AT4G25640, GENE-AXX17_AT1G23570, GENE-AXX17_AT1G58310, GENE-AXX17_AT5G42040, GENE-AXX17_AT5G40090, GENE-AXX17_AT1G23560, GENE-AXX17_AT1G33520, GENE-AXX17_AT5G24640

Genes (11): GENE-AXX17_AT5G54090, GENE-AXX17_AT5G00350, GENE-AXX17_AT1G71640, GENE-AXX17_AT4G25640, GENE-AXX17_AT1G23570, GENE-AXX17_AT1G58310, GENE-AXX17_AT5G42040, GENE-AXX17_AT5G40090, GENE-AXX17_AT1G23560, GENE-AXX17_AT1G33520, GENE-AXX17_AT5G24640
